One subsystem of AGORA2 Haemophilus parainfluenzae HK2019, a genome-scale metabolic model of Haemophilus parainfluenzae HK2019, version 2.01: 307 reactions (part 1 of 2).
Reactions are grouped by the subsystem they have in other AGORA2 strains.

reaction | equation | compartment | EC | gene rule | PMID
meso-2,6-Diaminoheptanedioate diffusion extracellular to periplasm | meso-2,6-Diaminoheptanedioate [extracellular] <-> meso-2,6-Diaminoheptanedioate [periplasm] | several | - | - | -
M-diaminopimelic acid ABC transport, periplasmatic | meso-2,6-Diaminoheptanedioate [periplasm] + ATP [cytoplasm] + Water [cytoplasm] -> meso-2,6-Diaminoheptanedioate [cytoplasm] + ADP [cytoplasm] + proton [cytoplasm] + hydrogenphosphate [cytoplasm] | several | - | - | -
2-Demethylmenaquinone 8 diffusion extracellular to periplasm | 2-Demethylmenaquinone 8 [extracellular] <-> 2-Demethylmenaquinone 8 [periplasm] | several | - | - | -
2-Demethylmenaquinone 8 uptake via ABC transporter, periplasmatic | 2-Demethylmenaquinone 8 [periplasm] + ATP [cytoplasm] + Water [cytoplasm] -> 2-Demethylmenaquinone 8 [cytoplasm] + ADP [cytoplasm] + proton [cytoplasm] + hydrogenphosphate [cytoplasm] | several | - | - | -
L-dopa diffusion extracellular to periplasm | L-dopa [extracellular] <-> L-dopa [periplasm] | several | - | - | -
L-Dopa/Dopamine antiport, periplasmatic | L-dopa [periplasm] + Dopamine [cytoplasm] <-> L-dopa [cytoplasm] + Dopamine [periplasm] | several | - | - | -
Dopamine diffusion extracellular to periplasm | Dopamine [extracellular] <-> Dopamine [periplasm] | several | - | - | -
4-Amino-5-hydroxymethyl-2-methylpyrimidine diffusion extracellular to periplasm | 4-Amino-5-hydroxymethyl-2-methylpyrimidine [extracellular] <-> 4-Amino-5-hydroxymethyl-2-methylpyrimidine [periplasm] | several | - | - | -
Hydroxymethylpyrimidine transport via proton symporter, periplasmatic | 4-Amino-5-hydroxymethyl-2-methylpyrimidine [periplasm] + proton [periplasm] -> 4-Amino-5-hydroxymethyl-2-methylpyrimidine [cytoplasm] + proton [cytoplasm] | several | - | - | -
5-Fluorouracil diffusion extracellular to periplasm | 5-Fluorouracil [extracellular] <-> 5-Fluorouracil [periplasm] | several | - | - | -
5-Fluorouracil transport via Faciliated Diffusion, periplasmatic | 5-Fluorouracil [periplasm] <-> 5-Fluorouracil [cytoplasm] | several | - | - | -
7-Aminoclonazepam diffusion extracellular to periplasm | 7-Aminoclonazepam [extracellular] <-> 7-Aminoclonazepam [periplasm] | several | - | - | -
7-Aminoclonazepam transport, reversible, hypothetical reaction, periplasmatic | 7-Aminoclonazepam [periplasm] <-> 7-Aminoclonazepam [cytoplasm] | several | - | - | -
N-acetyl-D-glucosamine diffusion extracellular to periplasm | N-acetyl-D-glucosamine [extracellular] <-> N-acetyl-D-glucosamine [periplasm] | several | - | - | -
N-Acetyl-D-glucosamine transport via PEP:Pyr PTS, periplasmatic | N-acetyl-D-glucosamine [periplasm] + Phosphoenolpyruvate [cytoplasm] -> N-acetyl-D-glucosamine 6-phosphate(2-) [cytoplasm] + Pyruvate [cytoplasm] | several | - | - | -
acetate diffusion extracellular to periplasm | Acetate [extracellular] <-> Acetate [periplasm] | several | - | - | -
acetate transporter, periplasmatic | Acetate [periplasm] <-> Acetate [cytoplasm] | several | - | - | -
Adenine diffusion extracellular to periplasm | Adenine [extracellular] <-> Adenine [periplasm] | several | - | - | -
adenine transport in via proton symport, periplasmatic | Adenine [periplasm] + proton [periplasm] -> Adenine [cytoplasm] + proton [cytoplasm] | several | - | - | -
Adenosine diffusion extracellular to periplasm | Adenosine [extracellular] <-> Adenosine [periplasm] | several | - | - | -
Adenosine Transport Cnt3, periplasmatic | Adenosine [periplasm] + proton [periplasm] <-> Adenosine [cytoplasm] + proton [cytoplasm] | several | - | - | -
Adenosylcobalamin diffusion extracellular to periplasm | Adenosylcobalamin [extracellular] <-> Adenosylcobalamin [periplasm] | several | - | - | -
2-Oxoglutarate diffusion extracellular to periplasm | 2-Oxoglutarate [extracellular] <-> 2-Oxoglutarate [periplasm] | several | - | - | -
2-oxoglutarate reversible transport via symport, periplasmatic | 2-Oxoglutarate [periplasm] + proton [periplasm] <-> 2-Oxoglutarate [cytoplasm] + proton [cytoplasm] | several | - | - | -
L-alanyl-L-aspartate diffusion extracellular to periplasm | L-alanyl-L-aspartate [extracellular] <-> L-alanyl-L-aspartate [periplasm] | several | - | - | -
L-alanyl-L-aspartate transport via ABC system, periplasmatic | L-alanyl-L-aspartate [periplasm] + ATP [cytoplasm] + Water [cytoplasm] -> ADP [cytoplasm] + L-alanyl-L-aspartate [cytoplasm] + proton [cytoplasm] + hydrogenphosphate [cytoplasm] | several | - | - | -
L-alanyl-L-glutamine diffusion extracellular to periplasm | L-alanyl-L-glutamine [extracellular] <-> L-alanyl-L-glutamine [periplasm] | several | - | - | -
L-alanyl-L-glutamine transport via ABC system, periplasmatic | L-alanyl-L-glutamine [periplasm] + ATP [cytoplasm] + Water [cytoplasm] -> ADP [cytoplasm] + L-alanyl-L-glutamine [cytoplasm] + proton [cytoplasm] + hydrogenphosphate [cytoplasm] | several | - | - | -
L-alanyl-L-glutamate diffusion extracellular to periplasm | L-alanyl-L-glutamate [extracellular] <-> L-alanyl-L-glutamate [periplasm] | several | - | - | -
L-alanyl-L-glutamate transport via ABC system, periplasmatic | L-alanyl-L-glutamate [periplasm] + ATP [cytoplasm] + Water [cytoplasm] -> ADP [cytoplasm] + L-alanyl-L-glutamate [cytoplasm] + proton [cytoplasm] + hydrogenphosphate [cytoplasm] | several | - | - | -
L-alanylglycine diffusion extracellular to periplasm | L-alanylglycine [extracellular] <-> L-alanylglycine [periplasm] | several | - | - | -
L-alanylglycine transport via ABC system, periplasmatic | L-alanylglycine [periplasm] + ATP [cytoplasm] + Water [cytoplasm] -> ADP [cytoplasm] + L-alanylglycine [cytoplasm] + proton [cytoplasm] + hydrogenphosphate [cytoplasm] | several | - | - | -
L-alanyl-L-histidine diffusion extracellular to periplasm | L-alanyl-L-histidine [extracellular] <-> L-alanyl-L-histidine [periplasm] | several | - | - | -
L-alanyl-L-histidine transport via ABC system, periplasmatic | L-alanyl-L-histidine [periplasm] + ATP [cytoplasm] + Water [cytoplasm] -> ADP [cytoplasm] + L-alanyl-L-histidine [cytoplasm] + proton [cytoplasm] + hydrogenphosphate [cytoplasm] | several | - | - | -
L-alanyl-L-leucine diffusion extracellular to periplasm | L-alanyl-L-leucine [extracellular] <-> L-alanyl-L-leucine [periplasm] | several | - | - | -
L-alanyl-L-leucine transport via ABC system, periplasmatic | L-alanyl-L-leucine [periplasm] + ATP [cytoplasm] + Water [cytoplasm] -> ADP [cytoplasm] + L-alanyl-L-leucine [cytoplasm] + proton [cytoplasm] + hydrogenphosphate [cytoplasm] | several | - | - | -
L-alanyl-L-threonine diffusion extracellular to periplasm | L-alanyl-L-threonine [extracellular] <-> L-alanyl-L-threonine [periplasm] | several | - | - | -
L-alanyl-L-threonine transport via ABC system, periplasmatic | L-alanyl-L-threonine [periplasm] + ATP [cytoplasm] + Water [cytoplasm] -> ADP [cytoplasm] + L-alanyl-L-threonine [cytoplasm] + proton [cytoplasm] + hydrogenphosphate [cytoplasm] | several | - | - | -
L-alanine diffusion extracellular to periplasm | L-alanine [extracellular] <-> L-alanine [periplasm] | several | - | - | -
L-Alanine Reversible Transport via Proton Symport, periplasmatic | L-alanine [periplasm] + proton [periplasm] <-> L-alanine [cytoplasm] + proton [cytoplasm] | several | - | - | -
7-Amino Nitrozepam diffusion extracellular to periplasm | 7-Amino Nitrozepam [extracellular] <-> 7-Amino Nitrozepam [periplasm] | several | - | - | -
7-Amino Nitrozepam transport, reversible, hypothetical reaction, periplasmatic | 7-Amino Nitrozepam [periplasm] <-> 7-Amino Nitrozepam [cytoplasm] | several | - | - | -
Arbutin diffusion extracellular to periplasm | Arbutin [extracellular] <-> Arbutin [periplasm] | several | - | - | -
arbutin transport via PEP:Pyr PTS, periplasmatic | Arbutin [periplasm] + Phosphoenolpyruvate [cytoplasm] -> Arbutin 6-phosphate [cytoplasm] + Pyruvate [cytoplasm] | several | - | - | -
L-arginine diffusion extracellular to periplasm | L-arginine [extracellular] <-> L-arginine [periplasm] | several | - | - | -
Y+Lat2 Utilized Transport, periplasmatic | L-arginine [periplasm] + Ornithine [cytoplasm] <-> L-arginine [cytoplasm] + Ornithine [periplasm] | several | - | - | -
Ornithine diffusion extracellular to periplasm | Ornithine [extracellular] <-> Ornithine [periplasm] | several | - | - | -
putrescine/ornithine antiporter, periplasmatic | Ornithine [cytoplasm] + Putrescine [periplasm] <-> Ornithine [periplasm] + Putrescine [cytoplasm] | several | - | - | -
L-asparagine diffusion extracellular to periplasm | L-asparagine [extracellular] <-> L-asparagine [periplasm] | several | - | - | -
L-asparagine reversible transport via proton symport, periplasmatic | L-asparagine [periplasm] + proton [periplasm] <-> L-asparagine [cytoplasm] + proton [cytoplasm] | several | - | - | -
L-aspartate diffusion extracellular to periplasm | L-aspartate [extracellular] <-> L-aspartate [periplasm] | several | - | - | -
L-asparate transport via proton symport (3 H), periplasmatic | L-aspartate [periplasm] + 3 proton [periplasm] -> L-aspartate [cytoplasm] + 3 proton [cytoplasm] | several | - | - | -
chenodeoxycholate diffusion extracellular to periplasm | chenodeoxycholate [extracellular] <-> chenodeoxycholate [periplasm] | several | - | - | -
calcium(2+) diffusion extracellular to periplasm | calcium(2+) [extracellular] <-> calcium(2+) [periplasm] | several | 3.6.3.8 | - | -
Calcium transport via proton antiport, irreversible, periplasmatic | calcium(2+) [periplasm] + proton [cytoplasm] -> calcium(2+) [cytoplasm] + proton [periplasm] | several | - | - | -
Cob(I)alamin diffusion extracellular to periplasm | Cob(I)alamin [extracellular] <-> Cob(I)alamin [periplasm] | several | - | - | -
Cob(1)alamin transport via ABC system, periplasmatic | ATP [cytoplasm] + Cob(I)alamin [periplasm] + Water [cytoplasm] -> ADP [cytoplasm] + Cob(I)alamin [cytoplasm] + proton [cytoplasm] + hydrogenphosphate [cytoplasm] | several | 3.6.3.33 | - | -
Cob(II)alamin diffusion extracellular to periplasm | Cob(II)alamin [extracellular] <-> Cob(II)alamin [periplasm] | several | - | - | -
Cob(II)alamin transport via ABC system, periplasmatic | ATP [cytoplasm] + Cob(II)alamin [periplasm] + Water [cytoplasm] -> ADP [cytoplasm] + Cob(II)alamin [cytoplasm] + proton [cytoplasm] + hydrogenphosphate [cytoplasm] | several | - | - | -
Cadmium diffusion extracellular to periplasm | Cadmium [extracellular] <-> Cadmium [periplasm] | several | - | - | -
cadmium transport out via antiport, reversible, periplasmatic | Cadmium [cytoplasm] + proton [periplasm] + potassium [periplasm] <-> Cadmium [periplasm] + proton [cytoplasm] + potassium [cytoplasm] | several | - | - | -
potassium transport via uniport reversible (facilitated diffusion), periplasmatic | potassium [periplasm] <-> potassium [cytoplasm] | several | - | - | -
potassium proton antiporter irreversible, periplasmatic | proton [periplasm] + potassium [cytoplasm] -> proton [cytoplasm] + potassium [periplasm] | several | - | - | -
potassium diffusion extracellular to periplasm | potassium [extracellular] <-> potassium [periplasm] | several | - | - | -
ZN2t4, periplasmatic | proton [periplasm] + potassium [periplasm] + Zinc [cytoplasm] <-> proton [cytoplasm] + potassium [cytoplasm] + Zinc [periplasm] | several | - | - | -
Zinc diffusion extracellular to periplasm | Zinc [extracellular] <-> Zinc [periplasm] | several | - | - | -
zinc transport via ABC system, periplasmatic | ATP [cytoplasm] + Water [cytoplasm] + Zinc [periplasm] -> ADP [cytoplasm] + proton [cytoplasm] + hydrogenphosphate [cytoplasm] + Zinc [cytoplasm] | several | 3.6.3.5 | - | -
L-cysteinylglycine diffusion extracellular to periplasm | L-cysteinylglycine [extracellular] <-> L-cysteinylglycine [periplasm] | several | - | - | -
L-cysteinylglycine transport via ABC system, periplasmatic | ATP [cytoplasm] + L-cysteinylglycine [periplasm] + Water [cytoplasm] -> ADP [cytoplasm] + L-cysteinylglycine [cytoplasm] + proton [cytoplasm] + hydrogenphosphate [cytoplasm] | several | - | - | -
Chloramphenicol diffusion extracellular to periplasm | Chloramphenicol [extracellular] <-> Chloramphenicol [periplasm] | several | - | - | -
Chloramphenicol transport, reversible, hypothetical reaction, periplasmatic | Chloramphenicol [periplasm] <-> Chloramphenicol [cytoplasm] | several | - | - | -
Cholate diffusion extracellular to periplasm | Cholate [extracellular] <-> Cholate [periplasm] | several | - | - | -
Choline diffusion extracellular to periplasm | Choline [extracellular] <-> Choline [periplasm] | several | - | - | -
choline transport via proton symport, reversible, periplasmatic | Choline [periplasm] + proton [periplasm] <-> Choline [cytoplasm] + proton [cytoplasm] | several | - | - | -
Citrate diffusion extracellular to periplasm | Citrate [extracellular] <-> Citrate [periplasm] | several | - | - | -
iron (III) dicitrate transport via ABC system, periplasmatic | ATP [cytoplasm] + 2 Citrate [periplasm] + Fe3+ [periplasm] + Water [cytoplasm] -> ADP [cytoplasm] + 2 Citrate [cytoplasm] + Fe3+ [cytoplasm] + proton [cytoplasm] + hydrogenphosphate [cytoplasm] | several | - | - | -
Chloride diffusion extracellular to periplasm | Chloride [extracellular] <-> Chloride [periplasm] | several | - | - | -
Major Facilitator(MFS) TCDB:2.A.1.14.6, periplasmatic | Chloride [periplasm] <-> Chloride [cytoplasm] | several | - | - | -
carbon dioxide diffusion extracellular to periplasm | Carbon dioxide [extracellular] <-> Carbon dioxide [periplasm] | several | - | - | -
CO2 Transporter via Diffusion, periplasmatic | Carbon dioxide [periplasm] <-> Carbon dioxide [cytoplasm] | several | - | - | -
Co2+ diffusion extracellular to periplasm | Co2+ [extracellular] <-> Co2+ [periplasm] | several | - | - | -
cobalt transport in/out via permease (no H+), periplasmatic | Co2+ [cytoplasm] <-> Co2+ [periplasm] | several | - | - | -
cytosine diffusion extracellular to periplasm | cytosine [extracellular] <-> cytosine [periplasm] | several | - | - | -
cytosine transport in via proton symport, periplasmatic | cytosine [periplasm] + proton [periplasm] -> cytosine [cytoplasm] + proton [cytoplasm] | several | - | - | -
Cu2+ diffusion extracellular to periplasm | Cu2+ [extracellular] <-> Cu2+ [periplasm] | several | - | - | -
Copper transport via ABC system, periplasmatic | ATP [cytoplasm] + Cu2+ [periplasm] + Water [cytoplasm] -> ADP [cytoplasm] + Cu2+ [cytoplasm] + proton [cytoplasm] + hydrogenphosphate [cytoplasm] | several | - | - | -
Copper export via ATPase, periplasmatic | ATP [cytoplasm] + Cu2+ [cytoplasm] + Water [cytoplasm] -> ADP [cytoplasm] + Cu2+ [periplasm] + proton [cytoplasm] + hydrogenphosphate [cytoplasm] | several | - | - | -
L-cysteine diffusion extracellular to periplasm | L-cysteine [extracellular] <-> L-cysteine [periplasm] | several | - | - | -
L-cysteine reversible transport via proton symport, periplasmatic | L-cysteine [periplasm] + proton [periplasm] <-> L-cysteine [cytoplasm] + proton [cytoplasm] | several | - | - | -
Cytidine diffusion extracellular to periplasm | Cytidine [extracellular] <-> Cytidine [periplasm] | several | - | - | -
Cytidine Transport in via Proton Symport, Reversible, periplasmatic | Cytidine [periplasm] + proton [periplasm] <-> Cytidine [cytoplasm] + proton [cytoplasm] | several | - | - | -
Clonazepam diffusion extracellular to periplasm | Clonazepam [extracellular] <-> Clonazepam [periplasm] | several | - | - | -
Clonazepam transport, reversible, hypothetical reaction, periplasmatic | Clonazepam [periplasm] <-> Clonazepam [cytoplasm] | several | - | - | -
2-deoxyadenosine diffusion extracellular to periplasm | 2-deoxyadenosine [extracellular] <-> 2-deoxyadenosine [periplasm] | several | - | - | -
deoxyadenosine transport in via proton symport reversible, periplasmatic | 2-deoxyadenosine [periplasm] + proton [periplasm] <-> 2-deoxyadenosine [cytoplasm] + proton [cytoplasm] | several | - | - | -
deoxycholic acid diffusion extracellular to periplasm | deoxycholic acid [extracellular] <-> deoxycholic acid [periplasm] | several | - | - | -
Deoxycytidine diffusion extracellular to periplasm | Deoxycytidine [extracellular] <-> Deoxycytidine [periplasm] | several | - | - | -
deoxycytidine transport in via proton symport reversible, periplasmatic | Deoxycytidine [periplasm] + proton [periplasm] <-> Deoxycytidine [cytoplasm] + proton [cytoplasm] | several | - | - | -
Gemcitabine diffusion extracellular to periplasm | Gemcitabine [extracellular] <-> Gemcitabine [periplasm] | several | - | - | -
Cytidine Deaminase (Gemcitabine), periplasmatic | Gemcitabine + Water + proton -> 2,2-Difluorodeoxyuridine + Ammonium | periplasm | - | - | -
2,2-Difluorodeoxyuridine diffusion extracellular to periplasm | 2,2-Difluorodeoxyuridine [extracellular] <-> 2,2-Difluorodeoxyuridine [periplasm] | several | - | - | -
glycochenodeoxycholate diffusion extracellular to periplasm | glycochenodeoxycholate [extracellular] <-> glycochenodeoxycholate [periplasm] | several | - | - | -
Deoxyguanosine diffusion extracellular to periplasm | Deoxyguanosine [extracellular] <-> Deoxyguanosine [periplasm] | several | - | - | -
deoxyguanosine transport in via proton symport, periplasmatic | Deoxyguanosine [periplasm] + proton [periplasm] -> Deoxyguanosine [cytoplasm] + proton [cytoplasm] | several | - | - | -
Deoxyinosine diffusion extracellular to periplasm | Deoxyinosine [extracellular] <-> Deoxyinosine [periplasm] | several | - | - | -
deoxyinosine transport in via proton symport, periplasmatic | Deoxyinosine [periplasm] + proton [periplasm] -> Deoxyinosine [cytoplasm] + proton [cytoplasm] | several | - | - | -
Deoxyuridine diffusion extracellular to periplasm | Deoxyuridine [extracellular] <-> Deoxyuridine [periplasm] | several | - | - | -
deoxyuridine transport in via proton symport, periplasmatic | Deoxyuridine [periplasm] + proton [periplasm] -> Deoxyuridine [cytoplasm] + proton [cytoplasm] | several | - | - | -
5-Fluorocytosine diffusion extracellular to periplasm | 5-Fluorocytosine [extracellular] <-> 5-Fluorocytosine [periplasm] | several | - | - | -
5-fluorocytosine transport via Faciliated Diffusion, periplasmatic | 5-Fluorocytosine [periplasm] <-> 5-Fluorocytosine [cytoplasm] | several | - | - | -
Fe3+ diffusion extracellular to periplasm | Fe3+ [extracellular] <-> Fe3+ [periplasm] | several | - | - | -
iron (III) transport via ABC system, periplasmatic | ATP [cytoplasm] + Fe3+ [periplasm] + Water [cytoplasm] -> ADP [cytoplasm] + Fe3+ [cytoplasm] + proton [cytoplasm] + hydrogenphosphate [cytoplasm] | several | 3.6.3.30 | - | -
Ferrichrome diffusion extracellular to periplasm | Ferrichrome [extracellular] <-> Ferrichrome [periplasm] | several | - | - | -
Ferrichrome transport via ABC module, periplasmatic | ATP [cytoplasm] + Ferrichrome [periplasm] + Water [cytoplasm] -> ADP [cytoplasm] + Ferrichrome [cytoplasm] + proton [cytoplasm] + hydrogenphosphate [cytoplasm] | several | 3.6.3.34 | - | -
Formate diffusion extracellular to periplasm | Formate [extracellular] <-> Formate [periplasm] | several | - | - | -
formate transport in via proton symport, periplasmatic | Formate [periplasm] + proton [periplasm] <-> Formate [cytoplasm] + proton [cytoplasm] | several | - | - | -
D-Fructose diffusion extracellular to periplasm | D-Fructose [extracellular] <-> D-Fructose [periplasm] | several | - | - | -
D-fructose transport via PEP:Pyr PTS, periplasmatic | D-Fructose [periplasm] + Phosphoenolpyruvate [cytoplasm] -> D-Fructose 1-phosphate [cytoplasm] + Pyruvate [cytoplasm] | several | - | - | -
Fumarate diffusion extracellular to periplasm | Fumarate [extracellular] <-> Fumarate [periplasm] | several | - | - | -
fumarate irreversible transport via symport, periplasmatic | Fumarate [periplasm] + proton [periplasm] -> Fumarate [cytoplasm] + proton [cytoplasm] | several | - | - | -
galactitol diffusion extracellular to periplasm | galactitol [extracellular] <-> galactitol [periplasm] | several | - | - | -
Galactitol transport via PEP:Pyr PTS, periplasmatic | galactitol [periplasm] + Phosphoenolpyruvate [cytoplasm] -> Galactitol 1-phosphate [cytoplasm] + Pyruvate [cytoplasm] | several | - | - | -
D-Galactose diffusion extracellular to periplasm | D-Galactose [extracellular] <-> D-Galactose [periplasm] | several | - | - | -
D-galactose transport via ABC system, periplasmatic | ATP [cytoplasm] + D-Galactose [periplasm] + Water [cytoplasm] -> ADP [cytoplasm] + D-Galactose [cytoplasm] + proton [cytoplasm] + hydrogenphosphate [cytoplasm] | several | 3.6.3.17 | - | -
Galactose Transport (Uniport), periplasmatic | D-Galactose [periplasm] <-> D-Galactose [cytoplasm] | several | - | - | -
D-Glucosamine diffusion extracellular to periplasm | D-Glucosamine [extracellular] <-> D-Glucosamine [periplasm] | several | - | - | -
D-glucosamine transport via PEP:Pyr PTS, periplasmatic | D-Glucosamine [periplasm] + Phosphoenolpyruvate [cytoplasm] -> D-Glucosamine 6-phosphate [cytoplasm] + Pyruvate [cytoplasm] | several | - | - | -
glycolaldehyde diffusion extracellular to periplasm | glycolaldehyde [extracellular] <-> glycolaldehyde [periplasm] | several | - | - | -
Glycoaldehydye reversible transport, periplasmatic | glycolaldehyde [periplasm] <-> glycolaldehyde [cytoplasm] | several | - | - | -
Glycocholate diffusion extracellular to periplasm | glycocholate [extracellular] <-> glycocholate [periplasm] | several | - | - | -
D-glucose diffusion extracellular to periplasm | D-glucose [extracellular] <-> D-glucose [periplasm] | several | - | - | -
D-glucose transport via ABC system, periplasmatic | ATP [cytoplasm] + D-glucose [periplasm] + Water [cytoplasm] -> ADP [cytoplasm] + D-glucose [cytoplasm] + proton [cytoplasm] + hydrogenphosphate [cytoplasm] | several | 3.6.3.17 | - | -
D-glucose transport via PEP:Pyr PTS, periplasmatic | D-glucose [periplasm] + Phosphoenolpyruvate [cytoplasm] -> D-Glucose 6-phosphate [cytoplasm] + Pyruvate [cytoplasm] | several | - | - | -
D-glucose transport in via proton symport, periplasmatic | D-glucose [periplasm] + proton [periplasm] -> D-glucose [cytoplasm] + proton [cytoplasm] | several | - | - | -
L-glutamine diffusion extracellular to periplasm | L-glutamine [extracellular] <-> L-glutamine [periplasm] | several | - | - | -
L-glutamine reversible transport via proton symport, periplasmatic | L-glutamine [periplasm] + proton [periplasm] <-> L-glutamine [cytoplasm] + proton [cytoplasm] | several | - | - | -
D-Glutamate diffusion extracellular to periplasm | D-Glutamate [extracellular] <-> D-Glutamate [periplasm] | several | - | - | -
glucose/mannose:H+ permease, periplasmatic | D-Glutamate [periplasm] + proton [cytoplasm] + D-Mannose [cytoplasm] <-> D-Glutamate [cytoplasm] + proton [periplasm] + D-Mannose [periplasm] | several | - | - | -
D-mannose transport via PEP:Pyr PTS, periplasmatic | D-Mannose [periplasm] + Phosphoenolpyruvate [cytoplasm] -> D-Mannose 6-phosphate [cytoplasm] + Pyruvate [cytoplasm] | several | - | - | -
D-mannose transport in via proton symport reversible, periplasmatic | proton [periplasm] + D-Mannose [periplasm] <-> proton [cytoplasm] + D-Mannose [cytoplasm] | several | - | - | -
D-Mannose diffusion extracellular to periplasm | D-Mannose [extracellular] <-> D-Mannose [periplasm] | several | - | - | -
L-glutamate diffusion extracellular to periplasm | L-glutamate [extracellular] <-> L-glutamate [periplasm] | several | - | - | -
L-glutamate transport via proton symport, reversible, periplasmatic | L-glutamate [periplasm] + proton [periplasm] <-> L-glutamate [cytoplasm] + proton [cytoplasm] | several | - | - | -
Major Facilitator (Mfs) Tcdb:2.A.18.6.3, periplasmatic | L-glutamate [periplasm] + Sodium [periplasm] -> L-glutamate [cytoplasm] + Sodium [cytoplasm] | several | - | - | -
Glycyl-L-asparagine diffusion extracellular to periplasm | Glycyl-L-asparagine [extracellular] <-> Glycyl-L-asparagine [periplasm] | several | - | - | -
Glycyl-L-asparagine transport via ABC system, periplasmatic | ATP [cytoplasm] + Glycyl-L-asparagine [periplasm] + Water [cytoplasm] -> ADP [cytoplasm] + Glycyl-L-asparagine [cytoplasm] + proton [cytoplasm] + hydrogenphosphate [cytoplasm] | several | - | - | -
Glycyl-L-aspartate diffusion extracellular to periplasm | Glycyl-L-aspartate [extracellular] <-> Glycyl-L-aspartate [periplasm] | several | - | - | -
Glycyl-L-aspartate transport via ABC system, periplasmatic | ATP [cytoplasm] + Glycyl-L-aspartate [periplasm] + Water [cytoplasm] -> ADP [cytoplasm] + Glycyl-L-aspartate [cytoplasm] + proton [cytoplasm] + hydrogenphosphate [cytoplasm] | several | - | - | -
Glycerol 3-phosphate diffusion extracellular to periplasm | Glycerol 3-phosphate [extracellular] <-> Glycerol 3-phosphate [periplasm] | several | - | - | -
glycerol-3-phosphate transport in via proton symport irreversible, periplasmatic | Glycerol 3-phosphate [periplasm] + proton [periplasm] -> Glycerol 3-phosphate [cytoplasm] + proton [cytoplasm] | several | - | - | -
Gly-Cys diffusion extracellular to periplasm | Gly-Cys [extracellular] <-> Gly-Cys [periplasm] | several | - | - | -

Subsystem: Transport, periplasmatic